Carbohydrate metabolism > nucleotide sugar biosynthesis > GDP-L-fucose biosynthesis
Marchantia polymorpha, MapMan bin assignment (MapMan store resource 538)

Identifier: 3.13.2
Parent bin: Carbohydrate metabolism > nucleotide sugar biosynthesis
Child terms with annotated genes: Carbohydrate metabolism > nucleotide sugar biosynthesis > GDP-L-fucose biosynthesis > de novo biosynthesis (5); Carbohydrate metabolism > nucleotide sugar biosynthesis > GDP-L-fucose biosynthesis > salvage biosynthesis (1)

Carbohydrate metabolism > nucleotide sugar biosynthesis > GDP-L-fucose biosynthesis > de novo biosynthesis (5):
- mapoly0040s0032
- mapoly0053s0025
- mapoly0064s0048
- mapoly0096s0039
- mapoly0096s0040

Carbohydrate metabolism > nucleotide sugar biosynthesis > GDP-L-fucose biosynthesis > salvage biosynthesis (1):
- mapoly0065s0064
